Polypeptide chain elongation in Beauveria brongniartii RCEF 3172

Class: Protein biosynthesis. Proteins placed by automatic annotation (unreviewed entries).

Member. Genes: BBO_03043 (A0A162JMS6)
  ATP + H2O = ADP + phosphate + H(+) [RHEA:13065]
Other members. Genes: MEF1 (BBO_04208, A0A167F2V9)
